Polypeptide chain elongation in Streptomyces cupreus

Class: Protein biosynthesis. Proteins placed by automatic annotation (unreviewed entries).

Other members. Genes: efp (H4N64_31340, A0A7X1JA66)
